Pathway: Biosynthesis of various other secondary metabolites - Legionella antarctica
KEGG pathway lant00997
Organism: Legionella antarctica (Prokaryotes > Bacteria > other Gammaproteobacteria > Legionella)
Genes are placed on KEGG's reference pathway by orthology. The organism may not use every step.
Only part of this genome's gene assignments is listed here.
Class: Metabolism > Biosynthesis of other secondary metabolites

[Reactions]
Dimethylallyl diphosphate + Isopentenyl diphosphate <=> Diphosphate + Geranyl diphosphate (R01658, EC 2.5.1.1). Catalysed by geranylgeranyl diphosphate synthase, type I: TUM19329_07860.
Geranyl diphosphate + Isopentenyl diphosphate <=> Diphosphate + trans,trans-Farnesyl diphosphate (R02003, EC 2.5.1.10). Catalysed by geranylgeranyl diphosphate synthase, type I: TUM19329_07860.
trans,trans-Farnesyl diphosphate + Isopentenyl diphosphate <=> Diphosphate + Geranylgeranyl diphosphate (R02061, EC 2.5.1.29). Catalysed by geranylgeranyl diphosphate synthase, type I: TUM19329_07860.
